Chorismate biosynthesis in Bordetella genomosp. 9

Class: Metabolic intermediate biosynthesis. Proteins placed by automatic annotation (unreviewed entries).

Sub-pathway: chorismate from D-erythrose 4-phosphate and phosphoenolpyruvate
Step 1 of 7: 3-deoxy-7-phosphoheptulonate synthase (EC 2.5.1.54). Genes: CAL13_08040 (A0A1W6YYK5), CAL13_06805 (A0A1W6YZC7), CAL26_17525 (A0A261R2Z9), CAL26_18695 (A0A261R5M4)
  D-erythrose 4-phosphate + phosphoenolpyruvate + H2O = 7-phospho-2-dehydro-3-deoxy-D-arabino-heptonate + phosphate [RHEA:14717]
Step 2 of 7: 3-dehydroquinate synthase (EC 4.2.3.4). Genes: aroB (CAL13_20525, A0A1W6Z4P5), aroB (CAL26_26565, A0A261R7P3)
  7-phospho-2-dehydro-3-deoxy-D-arabino-heptonate = 3-dehydroquinate + phosphate [RHEA:21968]
Step 3 of 7: 3-dehydroquinate dehydratase (EC 4.2.1.10). Genes: aroQ (CAL13_18370, A0A1W6Z3M2), aroQ (CAL26_14390, A0A261R1F4), aroQ (CAL26_24080, A0A261R7F2)
  3-dehydroquinate = 3-dehydroshikimate + H2O [RHEA:21096]
Step 4 of 7: shikimate dehydrogenase (NADP(+)) (EC 1.1.1.25). Genes: CAL13_09580 (A0A1W6YZK3), aroE (CAL13_18425, A0A1W6Z4D7), CAL26_16105 (A0A261R4C8), aroE (CAL26_24135, A0A261R7G2)
  shikimate + NADP(+) = 3-dehydroshikimate + NADPH + H(+) [RHEA:17737]
Step 5 of 7: shikimate kinase (EC 2.7.1.71). Genes: aroK (CAL13_07740, A0A1W6YYD9), aroK (CAL13_20530, A0A1W6Z6A4), aroK (CAL26_26570, A0A261R8R5), aroK (CAL26_04425, A0A261RQK8)
  shikimate + ATP = 3-phosphoshikimate + ADP + H(+) [RHEA:13121]
Step 6 of 7: 3-phosphoshikimate 1-carboxyvinyltransferase (EC 2.5.1.19). Genes: aroA (CAL13_06900, A0A1W6YXZ0), aroA (CAL26_18625, A0A261R3T1)
  3-phosphoshikimate + phosphoenolpyruvate = 5-O-(1-carboxyvinyl)-3-phosphoshikimate + phosphate [RHEA:21256]
Step 7 of 7: chorismate synthase (EC 4.2.3.5). Genes: aroC (CAL13_13530, A0A1W6Z2R1), aroC (CAL26_09465, A0A261RF53)
  5-O-(1-carboxyvinyl)-3-phosphoshikimate = chorismate + phosphate [RHEA:21020]
